One subsystem of EMBL GEMs Glutamicibacter arilaitensis Re117, a genome-scale metabolic model of Glutamicibacter arilaitensis Re117: 6 reactions and 6 genes.
The model file names no subsystems; reactions are grouped by the subsystem or pathway that their identifiers have in BiGG, VMH, KEGG or MetaCyc, so a group may be only a fragment of its pathway.

1. Allantoinase, EC 3.5.2.5
   Allantoin + H2O -> Allantoate + H+  (cytosol)
   Genes: allB

2. GLYCL 2, EC 2.1.2.10
   CO2 + 5,10-Methylenetetrahydrofolate + Nicotinamide adenine dinucleotide - reduced + Ammonium -> Glycine + Nicotinamide adenine dinucleotide + 5,6,7,8-Tetrahydrofolate  (cytosol)
   Genes: ygfZ or gcvT

3. Carboxylic acid dissociation
   CO2 + H2O <-> Carbonic acid  (cytosol)
   Genes: AARI_RS04345

4. Nitric oxide dioxygenase, EC 1.14.12.17
   Nicotinamide adenine dinucleotide - reduced + 2 Nitric oxide + 2 O2 -> H+ + Nicotinamide adenine dinucleotide + 2 Nitrate  (cytosol)
   Genes: AARI_RS02945

5. Nitric oxide dioxygenase, EC 1.14.12.17
   Nicotinamide adenine dinucleotide phosphate - reduced + 2 Nitric oxide + 2 O2 -> H+ + Nicotinamide adenine dinucleotide phosphate + 2 Nitrate  (cytosol)
   Genes: AARI_RS02945

6. Ureidoglycolate hydrolase, EC 3.5.3.19
   2 H+ + H2O + (-)-Ureidoglycolate -> CO2 + Glyoxylate + 2 Ammonium  (cytosol)
   Genes: AARI_RS05795

Genes: allB, ygfZ, gcvT, AARI_RS04345, AARI_RS02945, AARI_RS05795

Subsystem: Nitrogen metabolism